L-methionine biosynthesis via de novo pathway in Hyunsoonleella flava

Class: Amino-acid biosynthesis. Proteins placed by automatic annotation (unreviewed entries).

Sub-pathway: L-homoserine from L-aspartate
Step 1 of 3: aspartate kinase (EC 2.7.2.4). Genes: EYD45_12655 (A0A4Q9FE67), EYD45_09830 (A0A4Q9FIM6)
  L-aspartate + ATP = 4-phospho-L-aspartate + ADP [RHEA:23776]
Step 1 of 3: aspartate kinase (EC 2.7.2.4); homoserine dehydrogenase (EC 1.1.1.3). Genes: thrA (EYD45_01510, A0A4Q9FH22), thrA (EYD45_10960, A0A4Q9FHR8)
  L-aspartate + ATP = 4-phospho-L-aspartate + ADP [RHEA:23776]
  L-homoserine + NAD(+) = L-aspartate 4-semialdehyde + NADH + H(+) [RHEA:15757]
  L-homoserine + NADP(+) = L-aspartate 4-semialdehyde + NADPH + H(+) [RHEA:15761]
Step 2 of 3: aspartate-semialdehyde dehydrogenase (EC 1.2.1.11). Genes: asd (EYD45_08020, A0A4Q9FG82)
  L-aspartate 4-semialdehyde + phosphate + NADP(+) = 4-phospho-L-aspartate + NADPH + H(+) [RHEA:24284]

Sub-pathway: L-methionine from L-homocysteine (MetH route)
Step 1 of 1: methionine synthase (EC 2.1.1.13). Genes: metH (EYD45_11050, A0A4Q9FBS8)
  (6S)-5-methyl-5,6,7,8-tetrahydrofolate + L-homocysteine = (6S)-5,6,7,8-tetrahydrofolate + L-methionine [RHEA:11172]
